pyrimidine ribonucleotides interconversion

Organism: Solanum melongena
Source: EggplantCyc enzyme list, placed on PMN pathways by enzyme name (computationally predicted pathway/genome database)

Steps:
1. 2 H2O + UTP => 2 H+ + 2 phosphate + UMP (EC 3.6.1.5; RXN-12199)
   no enzyme is linked to this step in the database
   follows step 5
2. UDP + H2O => phosphate + UMP + H+ (EC 3.6.1.6; RXN-12197)
   no enzyme is linked to this step in the database
   follows step 3
3. ATP + UMP => ADP + UDP (EC 2.7.4.22, 2.7.4.14; RXN-12002)
   enzyme: UMP kinase, encoded by SME2.5_00162.1_G00003.1, SME2.5_00446.1_G00010.1, SME2.5_00822.1_G00002.1, SME2.5_07288.1_G00002.1, SME2.5_07670.1_G00002.1
   follows step 1
4. H2O + UTP => H+ + phosphate + UDP (EC 3.6.1.15; RXN-12196)
   no enzyme is linked to this step in the database
   follows step 5
5. ATP + UDP => ADP + UTP (EC 2.7.4.6; UDPKIN-RXN)
   no enzyme is linked to this step in the database
   follows step 3
6. ATP + UTP + L-glutamine + H2O => 2 H+ + ADP + phosphate + CTP + L-glutamate (EC 6.3.4.2; CTPSYN-RXN)
   enzyme: CTP synthetase, encoded by SME2.5_01980.1_G00004.1, SME2.5_09092.1_G00002.1, SME2.5_01570.1_G00006.1, SME2.5_00027.1_G00020.1
7. H2O + CTP => H+ + phosphate + CDP (EC 3.6.1.15; RXN-12195)
   no enzyme is linked to this step in the database
8. ADP + CTP => ATP + CDP (EC 2.7.4.6; CDPKIN-RXN)
   no enzyme is linked to this step in the database
   follows step 6
9. CDP + H2O => phosphate + CMP + H+ (EC 3.6.1.6; RXN-12198)
   no enzyme is linked to this step in the database
   follows step 7, 11
10. 2 H2O + CTP => 2 H+ + 2 phosphate + CMP (EC 3.6.1.5; RXN-12200)
   no enzyme is linked to this step in the database
   follows step 6
11. ATP + CMP <=> ADP + CDP (EC 2.7.4.14, 2.7.4.25; RXN-11832)
   enzyme: CMP kinase, encoded by SME2.5_00446.1_G00010.1, SME2.5_00822.1_G00002.1, SME2.5_07288.1_G00002.1
   follows step 9

Genes (9): SME2.5_00162.1_G00003.1, SME2.5_00446.1_G00010.1, SME2.5_00822.1_G00002.1, SME2.5_07288.1_G00002.1, SME2.5_07670.1_G00002.1, SME2.5_01980.1_G00004.1, SME2.5_09092.1_G00002.1, SME2.5_01570.1_G00006.1, SME2.5_00027.1_G00020.1

Identifier: PWY-5687
Synonyms: pyrimidine biosynthesis
Pathway class: Pyrimidine Nucleotide Biosynthesis
Linked pathways: UMP -> UMP biosynthesis I

Summary (from the reference record of this pathway):
General Background Pyrimidine and purine nucleotides represent fundamental compounds central to both primary metabolism and many aspects of secondary plant metabolism. Involved in many cellular processes, pyrimidines are considered of vital importance for growth, development and reproduction [PMID 16669783, 9576794]. The de novo biosynthesis of pyrimidine ribonucleotides gives rise to uridine-5'-phosphate (UMP) from which all other pyrimidines within the cell are derived. Further phosphotransfer and nucleotide modification reactions (illustrated in this pathway) convert the monophosphate to diphosphate and triphosphate nucleotides. UDP is of special importance as it serves as a glycosyl carrier in a plethora of reactions involved in many primary and secondary metabolism pathways. About This Pathway The pyrimidine nucleotide metabolism enclosing phosphotransfer and nucleotide modification routes appears to connect to a network of interacting metabolic pathways involved in growth and development which is not well understood [PMID 15561724]. The first enzyme of the pathway, uridylate kinase, catalyzes the phosphorylation of UMP to form UDP. The enzyme from plants catalyzes both the formation of UDP and CDP from their corresponding monophosphates, and was thus named UMP/CMP kinase [PMID 15604701]. The conserved glycine-rich sequence GGPG(S/A)GK, a hallmark for all eukaryotic monophosphokinases [PMID 17143579], has been found of significant importance for ATP binding and enzyme catalysis [PMID 1303803]. The next enzyme in the pathway, nucleoside diphosphate kinase (NDK), catalyzes a reaction in which the terminal phosphate of a nucleoside-triphosphate is transferred to a nucleoside-diphosphate - in this case, the transfer of a phosphate from ATP to UDP, forming UTP. The enzyme has a broad substrate specificity, and is involved in the biosynthesis of several nucleoside-triphosphates, including formation of CTP from CDP. In Arabidopsis thaliana the enzyme is encoded by a small gene family and has been demonstrated to mediate polar auxin transport in plants [PMID 15927941] and interact with other proteins conferring stress tolerance [PMID 12506203]. Interconversion between thymidine and cytidine nucleosides is made possible by the glutamine (or ammonia)-dependnet enzyme CTP synthetase.
